# Biosynthesis of vancomycin group antibiotics - Hydrogenophaga crassostreae
KEGG pathway hyl01055
Organism: Hydrogenophaga crassostreae (Prokaryotes > Bacteria > Betaproteobacteria > Hydrogenophaga)
Derived from the reference map by orthology, which does not show that the pathway is active here.
Only part of this genome's gene assignments is listed here.
Class: Metabolism > Metabolism of terpenoids and polyketides

## Reactions
* dTDP-glucose => dTDP-4-oxo-6-deoxy-D-glucose. dTDP-glucose <=> dTDP-4-oxo-6-deoxy-D-glucose + H2O (R06513, EC 4.2.1.46). Catalysed by dTDP-glucose 4,6-dehydratase: LPB072_07205.
* (S)-4-Hydroxymandelate => 4-Hydroxyphenylglyoxylate. (S)-4-Hydroxymandelate + Oxygen <=> 4-Hydroxyphenylglyoxylate + Hydrogen peroxide (R06633, EC 1.1.3.46). Catalysed by 4-hydroxymandelate oxidase: LPB072_15815.
